UDP-N-acetyl-alpha-D-glucosamine biosynthesis in Erwinia typographi

Class: Nucleotide-sugar biosynthesis. Proteins placed by automatic annotation (unreviewed entries).

Sub-pathway: UDP-N-acetyl-alpha-D-glucosamine from N-acetyl-alpha-D-glucosamine 1-phosphate
Step 1 of 1: UDP-N-acetylglucosamine diphosphorylase (EC 2.7.7.23); glucosamine-1-phosphate N-acetyltransferase (EC 2.3.1.157). Genes: glmU (NG99_24145, A0A0A3YJX5)
  N-acetyl-alpha-D-glucosamine 1-phosphate + UTP + H(+) = UDP-N-acetyl-alpha-D-glucosamine + diphosphate [RHEA:13509]
  alpha-D-glucosamine 1-phosphate + acetyl-CoA = N-acetyl-alpha-D-glucosamine 1-phosphate + CoA + H(+) [RHEA:13725]
